KBase model GCF_000828815.1: Biotin metabolism
Organism: Candidatus Tachikawaea gelatinosa
3 reactions and 3 genes.
The model file names no subsystems; reactions are grouped by the subsystem or pathway that their identifiers have in BiGG, VMH, KEGG or MetaCyc, so a group may be only a fragment of its pathway.

1. 6-Carboxyhexanoyl-CoA:L-alanine C-carboxyhexanoyltransferase (decarboxylating), EC 2.3.1.47
   L-Alanine + H+ + Pimeloyl-CoA => CoA + CO2 + 8-Amino-7-oxononanoate  (cytosol)
   Genes: TGUWTKB_RS01995

2. S-Adenosyl-L-methionine:8-amino-7-oxononanoate aminotransferase, EC 2.6.1.62
   S-Adenosyl-L-methionine + 8-Amino-7-oxononanoate <=> 7-8-Diaminononanoate + S-Adenosyl-4-methylthio-2-oxobutanoate  (cytosol)
   Genes: TGUWTKB_RS01985

3. 7,8-Diaminononanoate:carbon-dioxide cyclo-ligase, EC 6.3.3.3
   ATP + CO2 + 7-8-Diaminononanoate => ADP + Phosphate + 3 H+ + Dethiobiotin  (cytosol)
   Genes: TGUWTKB_RS02005